# Phytohormone action > auxin > transport > auxin efflux transporter (ABCB19)

Organism: Vanilla planifolia
Source: MapMan bin assignment (PLAZA 5.0)

Genes assigned to this bin (1):
- HPP92_004321

Identifier: 11.2.4.3
Parent bin: Phytohormone action > auxin > transport
